Murein Biosynthesis in Bacillus hemicellulosilyticus JCM 9152
Subsystem of EMBL GEMs Bacillus hemicellulosilyticus JCM 9152, a genome-scale metabolic model of Bacillus hemicellulosilyticus JCM 9152. It holds 3 reactions and 5 genes.
The model file names no subsystems; reactions are grouped by the subsystem or pathway that their identifiers have in BiGG, VMH, KEGG or MetaCyc, so a group may be only a fragment of its pathway.

- H2O + Two linked disacharide pentapeptide and tetrapeptide murein units (uncrosslinked, middle of chain) → D-Alanine + Two linked disacharide tetrapeptide murein units (uncrosslinked, middle of chain) in the periplasm. Murein D,D-carboxypeptidase (murein5p4p) (periplasm) (EC 3.4.16.4), encoded by WP_003322321.1 or WP_081728154.1.
- 2 Undecaprenyl-diphospho-N-acetylmuramoyl-(N-acetylglucosamine)-L-ala-D-glu-meso-2,6-diaminopimeloyl-D-ala-D-ala [cytosol] → 2 H+ [cytosol] + 2 Undecaprenyl diphosphate [cytosol] + Two linked disacharide pentapeptide murein units (uncrosslinked, middle of chain) [periplasm]. Murein polymerizing transglycosylase, encoded by WP_035340424.1 or WP_035344639.1.
- Two linked disacharide pentapeptide murein units (uncrosslinked, middle of chain) → D-Alanine + Two disacharide linked murein units, pentapeptide crosslinked tetrapeptide (A2pm->D-ala) (middle of chain) in the periplasm. Murein crosslinking transpeptidase 1A:(A2pm->D-ala) (periplasm), encoded by WP_035340304.1.

Genes: WP_035340304.1, WP_003322321.1, WP_081728154.1, WP_035340424.1, WP_035344639.1